# Vesicle trafficking > post-Golgi trafficking > clathrin coated vesicle (CCV) machinery > AP-2 cargo adaptor complex

Organism: Solanum tuberosum
Source: MapMan bin assignment (PLAZA 5.0)

Vesicle trafficking > post-Golgi trafficking > clathrin coated vesicle (CCV) machinery > AP-2 cargo adaptor complex > large subunit beta (AP1/2B) (1):
LOC102590622

Vesicle trafficking > post-Golgi trafficking > clathrin coated vesicle (CCV) machinery > AP-2 cargo adaptor complex > medium subunit mu (AP2M) (1):
LOC102600994

Vesicle trafficking > post-Golgi trafficking > clathrin coated vesicle (CCV) machinery > AP-2 cargo adaptor complex > small subunit sigma (AP2S) (1):
LOC102595611

Identifier: 22.3.1.3
Parent bin: Vesicle trafficking > post-Golgi trafficking > clathrin coated vesicle (CCV) machinery
Child terms with annotated genes: Vesicle trafficking > post-Golgi trafficking > clathrin coated vesicle (CCV) machinery > AP-2 cargo adaptor complex > large subunit beta (AP1/2B) (1); Vesicle trafficking > post-Golgi trafficking > clathrin coated vesicle (CCV) machinery > AP-2 cargo adaptor complex > medium subunit mu (AP2M) (1); Vesicle trafficking > post-Golgi trafficking > clathrin coated vesicle (CCV) machinery > AP-2 cargo adaptor complex > small subunit sigma (AP2S) (1)
